Galactose metabolism in Marinobacter profundi

Class: Carbohydrate metabolism. Proteins placed by automatic annotation (unreviewed entries).

Member: UDP-glucose 4-epimerase (EC 5.1.3.2). Genes: galE (CLH61_04095, A0A2G1UP40)
  UDP-alpha-D-glucose = UDP-alpha-D-galactose [RHEA:22168]
